Organism: Acer truncatum
Source: MapMan bin assignment (PLAZA 5.0)

Subgroup 1 (7):
Atru.chr1.3760, Atru.chr10.555, Atru.chr3.2098, Atru.chr3.2389, Atru.chr3.3570, Atru.chr4.1818, Atru.ctg192_2.1

Subgroup 2 (1):
Atru.chr7.1747

Subgroup 3 (4):
Atru.chr11.486, Atru.chr3.2858, Atru.chr5.44, Atru.chr5.75

MapMan bin: Protein homeostasis > protein quality control > Hsp60 chaperone system
Identifier: 19.1.7
Parent bin: Protein homeostasis > protein quality control
Child terms with annotated genes: Protein homeostasis > protein quality control > Hsp60 chaperone system > chaperone (Hsp60) (7); Protein homeostasis > protein quality control > Hsp60 chaperone system > Hsp60-co-chaperone (Hsp20) (1); Protein homeostasis > protein quality control > Hsp60 chaperone system > Hsp60-co-chaperone (Hsp10) (4)
